MapMan bin: Chromatin organisation > post-translational histone modification > histone acetylation > NuA4 histone acetyltransferase complex > assembly platform > platform component EAF1
Species: Arabidopsis thaliana
Database: MapMan bin assignment (PLAZA 5.0)
Identifier: 12.3.1.1.2.1
Parent bin: Chromatin organisation > post-translational histone modification > histone acetylation > NuA4 histone acetyltransferase complex > assembly platform

Genes assigned to this bin (2):
- AT3G24870 (Helicase/SANT-associated, DNA binding protein)
- AT3G24880 (Helicase/SANT-associated, DNA binding protein)
